Organism: Listeria kieliensis. Proteins placed by automatic annotation (unreviewed entries).

Sub-pathway: D-glyceraldehyde 3-phosphate and glycerone phosphate from D-glucose
Step 2 of 4: glucose-6-phosphate isomerase (EC 5.3.1.9). Genes: pgi (UR08_11305, A0A3D8TKS0)
  alpha-D-glucose 6-phosphate = beta-D-fructose 6-phosphate [RHEA:11816]
Step 3 of 4: 6-phosphofructokinase (EC 2.7.1.11). Genes: pfkA (UR08_04395, A0A3D8TV48)
  beta-D-fructose 6-phosphate + ATP = beta-D-fructose 1,6-bisphosphate + ADP + H(+) [RHEA:16109]

Sub-pathway: D-glyceraldehyde 3-phosphate from glycerone phosphate
Step 1 of 1: triose-phosphate isomerase (EC 5.3.1.1). Genes: tpiA (UR08_11615, A0A3D8TKU2)
  D-glyceraldehyde 3-phosphate = dihydroxyacetone phosphate [RHEA:18585]

Sub-pathway: pyruvate from D-glyceraldehyde 3-phosphate
Step 2 of 5: phosphoglycerate kinase (EC 2.7.2.3). Genes: pgk (UR08_11620, A0A3D8TLC0)
  (2R)-3-phosphoglycerate + ATP = (2R)-3-phospho-glyceroyl phosphate + ADP [RHEA:14801]
Step 3 of 5: phosphoglycerate mutase (2,3-diphosphoglycerate-dependent) (EC 5.4.2.11); phosphoglycerate mutase (2,3-diphosphoglycerate-independent) (EC 5.4.2.12). Genes: gpmI (UR08_11610, A0A3D8TMH7), gpmA (UR08_07580, A0A3D8TR08)
  (2R)-2-phosphoglycerate = (2R)-3-phosphoglycerate [RHEA:15901]
Step 4 of 5: phosphopyruvate hydratase (EC 4.2.1.11). Genes: eno (UR08_11605, A0A3D8TL43)
  (2R)-2-phosphoglycerate = phosphoenolpyruvate + H2O [RHEA:10164]
Step 5 of 5: pyruvate kinase (EC 2.7.1.40). Genes: UR08_04390 (A0A3D8TUS0)
  pyruvate + ATP = phosphoenolpyruvate + ADP + H(+) [RHEA:18157]

Pathway: glycolysis (carbohydrate degradation) in Listeria kieliensis.
